Reactions with no subsystem in Penicillium paneum (part 4 of 11)
Subsystem of Ppaneum (Penicillium-GEMs), a genome-scale metabolic model of Penicillium paneum. It holds 2286 reactions and 1484 genes.

- pyruvate + L-serine <-> L-alanine + hydroxypyruvate in the CCO-CYTOSOL. no name ENZRXN66-718, encoded by PpanFM227S023-3g06359.
- ATP + N-acetyldemethylphosphinothricinyl-L-alanyl-[PhsB non-ribosomal peptide synthase] + L-alanine + a PhsC non-ribosomal peptide synthase -> AMP + N-acetyldemethylphosphinothricinyl-L-alanyl-L-alanyl-[PhsC non-ribosomal peptide synthase] + diphosphate + H+ + a PhsB non-ribosomal peptide synthase in the CCO-CYTOSOL. no name ENZRXN-24351, encoded by PpanFM227S004-1g01416 or PpanFM227S016-2g04845.
- pimeloyl-CoA + L-alanine + H+ -> 8-amino-7-oxononanoate + CO2 + CoA in the CCO-CYTOSOL. no name 7KAPSYN-ENZRXN, encoded by PpanFM227S002-1g00838.
- 8-amino-7-oxononanoate + S-adenosyl-L-methionine <-> 7,8-diaminopelargonate + S-adenosyl-4-methylthio-2-oxobutanoate in the CCO-CYTOSOL. no name ENZRXN-8787, encoded by PpanFM227S006-2g02268 or PpanFM227S030-2g07232 or PpanFM227S087-1g11383.
- ATP + CO2 + 7,8-diaminopelargonate -> ADP + dethiobiotin + 3 H+ + phosphate in the CCO-CYTOSOL. no name DETHIOBIOTIN-SYN-ENZRXN, no gene assigned.
- dethiobiotin + S0 + 2 S-adenosyl-L-methionine -> biotin + 2 2'-deoxyadenosine + 2 L-methionine in the CCO-CYTOSOL. biotin synthase, encoded by PpanFM227S060-1g10053 or PpanFM227S060-1g10054 or PpanFM227S060-1g10055.
- biotin <-> dethiobiotin + S0 in the CCO-CYTOSOL. biotin synthase, encoded by PpanFM227S002-1g00829.
- dethiobiotin + 2 a reduced [2Fe-2S] ferredoxin + 2 S-adenosyl-L-methionine + a sulfurated -> biotin + 2 5'-deoxyadenosine + 2 L-methionine + 2 an oxidized [2Fe-2S] ferredoxin + an unsulfurated in the CCO-CYTOSOL. no name ENZRXN-1121, encoded by PpanFM227S002-1g00829.
- ATP + a [biotin-carboxyl-carrier protein monomer] + biotin -> AMP + a biotinylated [BCCP monomer] + diphosphate + H+ in the CCO-CYTOSOL. no name ENZRXN-19550, encoded by PpanFM227S004-1g01518.
- 3 S0 + 3 H2O -> 2 hydrogen sulfide + 2 H+ + sulfite in the CCO-CYTOSOL. no name R164-RXN, encoded by PpanFM227S003-2g01002.
- O-acetyl-L-serine + hydrogen sulfide -> acetate + L-cysteine + H+ in the CCO-CYTOSOL. no name ENZRXN-21723, encoded by PpanFM227S003-3g01010 or PpanFM227S001-2g00542.
- L-cysteine + oxygen -> 3-sulfinoalanine + H+ in the CCO-CYTOSOL. no name ENZRXN66-1041, encoded by PpanFM227S040-1g08356.
- L-cysteine + an [L-cysteine desulfurase] -> L-alanine + an S-sulfanyl-[L-cysteine desulfurase] in the CCO-CYTOSOL. no name ENZRXN-23145, encoded by PpanFM227S012-1g04025.
- glyoxylate + L-alanine <-> glycine + pyruvate in the CCO-CYTOSOL. no name ENZRXN66-719, encoded by PpanFM227S023-3g06359.
- glycine + NAD+ + a [protein]-L-cysteine -> 2-carboxylate-4-methyl-5-beta-(ethyl adenosine 5-diphosphate) thiazole + a [protein]-2-aminoprop-2-enoate + nicotinamide + 2 H+ + 3 H2O in the CCO-CYTOSOL. thiazole synthase (eucaryotic), encoded by PpanFM227S009-4g03332.
- 2-carboxylate-4-methyl-5-beta-(ethyl adenosine 5-diphosphate) thiazole + H2O -> AMP + CO2 + H+ + 4-methyl-5-(2-phosphooxyethyl)thiazole in the CCO-CYTOSOL. no name ENZRXNQT-12453, encoded by PpanFM227S009-4g03332.
- 4-amino-2-methyl-5-(diphosphomethyl)pyrimidine + H+ + 4-methyl-5-(2-phosphooxyethyl)thiazole -> diphosphate + thiamine phosphate in the CCO-CYTOSOL. no name ENZRXN-19557, encoded by PpanFM227S010-5g03431.
- thiamine phosphate + H2O -> phosphate + thiamine in the CCO-CYTOSOL. acid phosphatase, encoded by PpanFM227S005-2g01796.
- ATP + thiamine -> AMP + H+ + thiamine diphosphate in the CCO-CYTOSOL. no name ENZRXNQT-7161, encoded by PpanFM227S022-2g06127.
- thiamine diphosphate + H2O <-> H+ + phosphate + thiamine phosphate in the CCO-CYTOSOL. no name ENZRXN0-4981, encoded by PpanFM227S002-1g00608.
- nicotinamide + H2O -> ammonium + nicotinate in the CCO-CYTOSOL. no name ENZRXN3O-1186, encoded by PpanFM227S014-1g04394.
- ATP + nicotinate + 5-phospho-alpha-D-ribose 1-diphosphate + H2O -> ADP + beta-nicotinate D-ribonucleotide + diphosphate + phosphate in the CCO-CYTOSOL. no name NICOTINATEPRIBOSYLTRANS-ENZRXN, encoded by PpanFM227S046-1g08958.
- ATP + beta-nicotinate D-ribonucleotide + H+ -> nicotinate adenine dinucleotide + diphosphate in the CCO-CYTOSOL. no name ENZRXN3O-841, encoded by PpanFM227S064-1g10293.
- ammonium + ATP + nicotinate adenine dinucleotide -> AMP + NAD+ + diphosphate + H+ in the CCO-CYTOSOL. no name NAD-SYNTH-NH3-ENZRXN, no gene assigned.
- D-ribulose 1-phosphate + nicotinate + H+ -> beta-D-ribosylnicotinate + phosphate in the CCO-CYTOSOL. no name RXN-8442, encoded by PpanFM227S065-1g10401.
- ATP + beta-D-ribosylnicotinate -> ADP + beta-nicotinate D-ribonucleotide + H+ in the CCO-CYTOSOL. no name ENZRXN-19862, encoded by PpanFM227S020-3g05668.
- a [protein] acetyl-L-lysine + NAD+ + H2O <-> 3''-O-acetyl-ADP-ribose + nicotinamide + a [protein]-L-lysine in the CCO-CYTOSOL. no name ENZRXN0-7790, encoded by PpanFM227S006-3g02411.
- D-threonine <-> acetaldehyde + glycine in the CCO-CYTOSOL. no name _4.1.2.42-RXN, encoded by PpanFM227S026-2g06741.
- ethanol + NADP+ <-> acetaldehyde + NADPH + H+ in the CCO-CYTOSOL. no name RXN-12484, encoded by PpanFM227S023-1g06197 or PpanFM227S037-1g08096.
- acetaldehyde + NAD+ + H2O -> acetate + NADH + 2 H+ in the CCO-CYTOSOL. no name ENZRXN66-3863, encoded by PpanFM227S002-1g00722 or PpanFM227S004-1g01522 or PpanFM227S013-1g04331 or PpanFM227S040-1g08409 or PpanFM227S041-2g08480 or PpanFM227S060-1g10030 or PpanFM227S060-1g10031.
- acetaldehyde + NADP+ + H2O -> acetate + NADPH + 2 H+ in the CCO-CYTOSOL. no name ENZRXN-14619, encoded by PpanFM227S011-2g03744.
- ethanol + NAD+ <-> acetaldehyde + NADH + H+ in the CCO-CYTOSOL. no name ALCOHOL-DEHYDROG-ENZRXN, encoded by PpanFM227S022-1g06037.
- D-allothreonine <-> acetaldehyde + glycine in the CCO-CYTOSOL. no name RXN-9702, encoded by PpanFM227S026-2g06741.
- glycine + a [glycine-cleavage complex H protein] N6-lipoyl-L-lysine + H+ <-> a [glycine-cleavage complex H protein] N6-aminomethyldihydrolipoyl-L-lysine + CO2 in the CCO-CYTOSOL. no name ENZRXN66-1399, encoded by PpanFM227S019-2g05464.
- a [glycine-cleavage complex H protein] N6-aminomethyldihydrolipoyl-L-lysine + a tetrahydrofolate <-> ammonium + a [glycine-cleavage complex H protein] N6-dihydrolipoyl-L-lysine + a 5,10-methylene-tetrahydrofolate in the CCO-CYTOSOL. no name ENZRXN-13782, encoded by PpanFM227S042-2g08620.
- a 5,10-methylene-tetrahydrofolate + NAD+ -> a 5,10-methenyltetrahydrofolate + NADH in the CCO-CYTOSOL. 5,10-methylenetetrahydrofolate:NAD+ oxidoreductase, encoded by PpanFM227S004-1g01720.
- pyruvate + taurine -> L-alanine + sulfoacetaldehyde in the CCO-CYTOSOL. no name ENZRXN-3743, encoded by PpanFM227S087-1g11383.
- 2-oxoglutarate + L-alanine <-> L-glutamate + pyruvate in the CCO-CYTOSOL. L-alanine:2-oxoglutarate aminotransferase, encoded by PpanFM227S073-1g10838.
- 7,8-dihydropteroate + ATP + L-glutamate -> ADP + 7,8-dihydrofolate monoglutamate + H+ + phosphate in the CCO-CYTOSOL. no name ENZRXN66-3827, encoded by PpanFM227S004-1g01690.
- 2-oxoglutarate + (2S,3S)-3-methyl-L-phenylalanine <-> (3S)-beta-methyl-phenylpyruvate + L-glutamate in the CCO-CYTOSOL. no name RXN-14469, encoded by PpanFM227S075-1g10933.
- 3-phospho-hydroxypyruvate + L-glutamate -> 2-oxoglutarate + 3-phospho-L-serine in the CCO-CYTOSOL. no name ENZRXN66-1443, encoded by PpanFM227S065-1g10372.
- 2-oxoglutarate + 4-hydroxybutanoate -> (R)-2-hydroxyglutarate + succinate semialdehyde in the CCO-CYTOSOL. no name RXN-14300, encoded by PpanFM227S112-1g11902.
- NADP+ + succinate semialdehyde + H2O -> NADPH + 2 H+ + succinate in the CCO-CYTOSOL. no name ENZRXN-12468, encoded by PpanFM227S043-1g08703.
- NAD+ + succinate semialdehyde + H2O -> NADH + 2 H+ + succinate in the CCO-CYTOSOL. no name ENZRXN0-6176, encoded by PpanFM227S003-4g01185.
- NAD(P)+ + succinate semialdehyde + H2O -> NAD(P)H + 2 H+ + succinate in the CCO-CYTOSOL. no name ENZRXN-17932, encoded by PpanFM227S003-4g01185.
- anthraniloyl-CoA + 2 NAD(P)H + oxygen + 2 H+ -> 2-amino-5-oxocyclohex-1-enecarboxyl-CoA + 2 NAD(P)+ + H2O in the CCO-CYTOSOL. no name ENZRXN-15579, encoded by PpanFM227S053-1g09574 or PpanFM227S059-1g10009.
- NAD(P)+ + a 1-alkanal <-> an alk-2-enal + NAD(P)H + H+ in the CCO-CYTOSOL. no name ENZRXN-18181, encoded by PpanFM227S056-1g09758.
- NADP+ + a 1-alkanal <-> an alk-2-enal + NADPH + H+ in the CCO-CYTOSOL. no name RXN-14535, encoded by PpanFM227S008-2g02909 or PpanFM227S022-1g06023 or PpanFM227S056-1g09758.
- 4,4-dimethylzymosterol + 3 NAD(P)H + 3 oxygen + 2 H+ -> 4alpha-carboxy-4beta-methyl-5alpha-cholesta-8,24-dien-3beta-ol + 3 NAD(P)+ + 4 H2O in the CCO-CYTOSOL. 4,4-dimethylzymosterol 4-monooxygenase, encoded by PpanFM227S003-2g00970 or PpanFM227S003-2g00971.
- 4alpha-carboxy-4beta-methyl-5alpha-cholesta-8,24-dien-3beta-ol -> 4alpha-methyl-zymosterol + CO2 in the CCO-CYTOSOL. C-4 sterol decarboxylase (ERG26), encoded by PpanFM227S021-1g05820.
- 4alpha-methyl-zymosterol + 3 NAD(P)H + 3 oxygen + 2 H+ -> 4alpha-carboxy-5alpha-cholesta-8,24-dien-3beta-ol + 3 NAD(P)+ + 4 H2O in the CCO-CYTOSOL. 4-methylsterol monooxygenase, encoded by PpanFM227S003-2g00970 or PpanFM227S003-2g00971.
- 4alpha-carboxy-5alpha-cholesta-8,24-dien-3beta-ol -> CO2 + zymosterol in the CCO-CYTOSOL. C-4 sterol decarboxylase (ERG26), encoded by PpanFM227S021-1g05820.
- S-adenosyl-L-methionine + zymosterol -> S-adenosyl-L-homocysteine + fecosterol + H+ in the CCO-CYTOSOL. no name ENZRXN3O-190, encoded by PpanFM227S013-1g04247.
- fecosterol -> episterol in the CCO-CYTOSOL. no name ENZRXN3O-207, encoded by PpanFM227S003-4g01341.
- episterol + NADPH + oxygen -> ergosta-5,7,24(28)-trien-3beta-ol + NADP+ + 2 H2O in the CCO-CYTOSOL. C-5 sterol desaturase (ERG3), encoded by PpanFM227S029-1g07141.
- ergosta-5,7,24(28)-trien-3beta-ol + NADPH + oxygen + H+ -> ergosta-5,7,22,24(28)-tetraen-3-beta-ol + NADP+ + 2 H2O in the CCO-CYTOSOL. no name ENZRXN3O-233, encoded by PpanFM227S003-4g01306 or PpanFM227S105-1g11807.
- ergosta-5,7,22,24(28)-tetraen-3-beta-ol + NADPH + H+ -> ergosterol + NADP+ in the CCO-CYTOSOL. no name ENZRXN-5501, encoded by PpanFM227S006-2g02162 or PpanFM227S017-2g05035 or PpanFM227S034-2g07795.
- ergosterol + oleoyl-CoA -> CoA + ergosteryl oleate in the CCO-CYTOSOL. ergosterol O-acyltransferase, encoded by PpanFM227S010-9g03618 or PpanFM227S036-1g07935.
- ergosteryl oleate + H2O -> ergosterol + oleate + H+ in the CCO-CYTOSOL. ergosterol esterase, encoded by PpanFM227S001-2g00293.
- a 1,2-diacyl-sn-glycerol + ergosterol -> 1-acyl-sn-glycerol + ergosteryl oleate in the CCO-CYTOSOL. sterol O-acyltransferase, encoded by PpanFM227S010-9g03618.
- ergosteryl oleate + H2O -> ergosterol + a fatty acid in the CCO-CYTOSOL. sterol esterase, encoded by PpanFM227S001-2g00293.
- ATP + CoA + a fatty acid -> an acyl-CoA + AMP + diphosphate in the CCO-CYTOSOL. long-chain-fatty-acid-CoA ligase, encoded by PpanFM227S030-2g07267.
- an acyl-CoA + a sphingoid base <-> CoA + a ceramide + H+ in the CCO-CYTOSOL. no name SPHINGOSINE-N-ACYLTRANSFERASE-RXN, encoded by PpanFM227S002-1g00709 or PpanFM227S062-7g10203.
- an acyl-CoA + a 2-monoglyceride <-> CoA + a 1,2-diacyl-sn-glycerol in the CCO-CYTOSOL. no name _2-ACYLGLYCEROL-O-ACYLTRANSFERASE-RXN, encoded by PpanFM227S097-3g11660.
- an acyl-[acyl-carrier protein] + a 1,2-diacyl-sn-glycerol -> a holo-[acyl-carrier protein] + a triglyceride in the CCO-CYTOSOL. 1-acylglycerol-3-phosphate acyltransferase, encoded by PpanFM227S010-6g03478 or PpanFM227S010-6g03479.
- a triglyceride + H2O -> a 1,2-diacyl-sn-glycerol + a fatty acid in the CCO-CYTOSOL. triacylglycerol acylhydrolase, encoded by PpanFM227S053-1g09530.
- CTP + a 1,2-diacyl-sn-glycerol -> CDP + a 1,2-diacyl-sn-glycerol 3-phosphate + H+ in the CCO-CYTOSOL. no name ENZRXN3O-11436, encoded by PpanFM227S012-1g04131.
- ATP + CDP -> ADP + CTP in the CCO-CYTOSOL. no name CDPKIN-ENZRXN, encoded by PpanFM227S001-2g00438.
- ATP + 2 CTP + a tRNA precursor <-> 3 diphosphate + a tRNA containing a 3' CCA end in the CCO-CYTOSOL. no name ENZRXN0-1606, encoded by PpanFM227S113-1g11920.
- CTP + a 1,2-diacyl-sn-glycerol 3-phosphate + H+ -> a CDP-diacylglycerol + diphosphate in the CCO-CYTOSOL. no name ENZRXN66-2437, encoded by PpanFM227S006-2g02171.
- a CDP-diacylglycerol + sn-glycerol 3-phosphate -> CMP + 1-(3-sn-phosphatidyl)-sn-glycerol 3-phosphate in the CCO-CYTOSOL. CDP-diacylglycerol:sn-glycerol-3-phosphate 3-phosphatidyltransferase, encoded by PpanFM227S001-2g00255.
- 1-(3-sn-phosphatidyl)-sn-glycerol 3-phosphate + H2O -> an L-1-phosphatidyl-sn-glycerol + phosphate in the CCO-CYTOSOL. no name PGPPHOSPHAB-ENZRXN, no gene assigned.
- a CDP-diacylglycerol + an L-1-phosphatidyl-sn-glycerol -> a cardiolipin + CMP in the CCO-CYTOSOL. CDP-diacylglycerol:phosphatidylglycerol 3-phosphatidyltransferase, encoded by PpanFM227S001-2g00255.
- 0.04314 a cardiolipin + 0.85994 an L-1-phosphatidylethanolamine + 0.00887 a 3-O-sn-phosphatidyl-L-serine + 0.3783 a phosphatidylcholine -> part of biomass in the CCO-CYTOSOL. phospholipid formation (mmol/g), no gene assigned.
- an L-1-phosphatidyl-sn-glycerol + H2O -> a 1,2-diacyl-sn-glycerol + sn-glycerol 3-phosphate + H+ in the CCO-CYTOSOL. phosphatidylglycerol phospholipase C activity, encoded by PpanFM227S050-3g09301.
- a 1,2-diacyl-sn-glycerol + a phospholipid <-> a lyso-phospholipid + a triacyl-sn-glycerol in the CCO-CYTOSOL. no name _2.3.1.158-RXN, encoded by PpanFM227S013-1g04180.
- a lyso-phospholipid + H2O -> 1-acyl-sn-glycerol + phosphate in the CCO-CYTOSOL. phosphatidate phosphatase, encoded by PpanFM227S072-2g10772.
- an acyl-[acyl-carrier protein] + a lyso-phospholipid -> a 1,2-diacyl-sn-glycerol 3-phosphate + a holo-[acyl-carrier protein] in the CCO-CYTOSOL. 1-acylglycerol-3-phosphate O-acyltransferase, encoded by PpanFM227S010-6g03478 or PpanFM227S010-6g03479.
- a CDP-diacylglycerol + diphosphate <-> a 1,2-diacyl-sn-glycerol 3-phosphate + CTP in the CCO-CYTOSOL. CTP:phosphatidate cytidyltransferase, encoded by PpanFM227S014-2g04555 or PpanFM227S014-2g04556.
- a 1,2-diacyl-sn-glycerol 3-phosphate + H2O -> a 1,2-diacyl-sn-glycerol + phosphate in the CCO-CYTOSOL. 1,2-diacyl-sn-glycerol 3-phosphate phosphohydrolase, encoded by PpanFM227S072-2g10772.
- a 1,2-diacyl-sn-glycerol + H2O -> 1-acyl-sn-glycerol + a fatty acid in the CCO-CYTOSOL. 1,2-diacyl-sn-glycerol acylhydrolase, encoded by PpanFM227S053-1g09530.
- CDP-ethanolamine + a 1,2-diacyl-sn-glycerol -> CMP + an L-1-phosphatidylethanolamine + H+ in the CCO-CYTOSOL. no name ENZRXN66-5324, encoded by PpanFM227S024-7g06516 or PpanFM227S101-1g11725.
- an L-1-phosphatidylethanolamine + S-adenosyl-L-methionine -> S-adenosyl-L-homocysteine + a phosphatidyl-N-methylethanolamine + H+ in the CCO-CYTOSOL. no name ENZRXN-19324, encoded by PpanFM227S067-1g10478.
- a phosphatidyl-N-methylethanolamine + S-adenosyl-L-methionine -> S-adenosyl-L-homocysteine + a phosphatidyl-N-dimethylethanolamine in the CCO-CYTOSOL. S-adenosyl-L-methionine:phosphatidyl-N-methylethanolamine N-methyltransferase, encoded by PpanFM227S023-2g06279.
- a phosphatidyl-N-dimethylethanolamine + S-adenosyl-L-methionine -> S-adenosyl-L-homocysteine + a phosphatidylcholine in the CCO-CYTOSOL. S-adenosyl-L-methionine:phosphatidyl-N-dimethylethanolamine N-methyltransferase, encoded by PpanFM227S023-2g06279.
- a phosphatidylcholine -> 2 a fatty acid + sn-glycero-3-phosphocholine in the CCO-CYTOSOL. lysophospholipase/phospholipase B, encoded by PpanFM227S071-1g10716.
- sn-glycero-3-phosphocholine + H2O -> choline + sn-glycerol 3-phosphate in the CCO-CYTOSOL. sn-glycero-3-phosphocholine glycerophosphohydrolase, encoded by PpanFM227S015-1g04633.
- ATP + choline -> ADP + phosphocholine + H+ in the CCO-CYTOSOL. no name ENZRXN-25136, encoded by PpanFM227S056-1g09783.
- CTP + phosphocholine + H+ -> CDP-choline + diphosphate in the CCO-CYTOSOL. no name ENZRXN-8602, encoded by PpanFM227S023-3g06325.
- choline + NADP+ <-> betaine aldehyde + NADPH + H+ in the CCO-CYTOSOL. choline monooxygenase (NADP), encoded by PpanFM227S005-2g02101 or PpanFM227S018-2g05237 or PpanFM227S051-2g09383.
- betaine aldehyde + oxygen + H2O -> glycine betaine + hydrogen peroxide + H+ in the CCO-CYTOSOL. Betaine aldehyde oxidase, encoded by PpanFM227S009-2g03117.
- betaine aldehyde + NAD+ + H2O -> glycine betaine + NADH + 2 H+ in the CCO-CYTOSOL. no name ENZRXN-22776, encoded by PpanFM227S009-2g03116.
- choline + oxygen -> betaine aldehyde + hydrogen peroxide in the CCO-CYTOSOL. choline oxidase, encoded by PpanFM227S009-2g03117.
- choline + oxygen + 2 H+ + 2 a reduced ferredoxin [iron-sulfur] cluster -> betaine aldehyde hydrate + 2 an oxidized ferredoxin [iron-sulfur] cluster + H2O in the CCO-CYTOSOL. no name ENZRXN-3385, encoded by PpanFM227S005-2g02101 or PpanFM227S018-2g05237 or PpanFM227S051-2g09383.
- sn-glycerol 3-phosphate + H2O -> glycerol + phosphate in the CCO-CYTOSOL. sn-glycerol-3-phosphate phosphohydrolase, encoded by PpanFM227S016-2g04823.
- glycerol + oxygen -> D-glyceraldehyde + hydrogen peroxide in the CCO-CYTOSOL. alcohol oxidase, encoded by PpanFM227S073-1g10845.
- D-glyceraldehyde + NADH -> glycerol + NAD+ in the CCO-CYTOSOL. NAD-dependent alcohol dehydrogenase, encoded by PpanFM227S022-1g06037 or PpanFM227S060-1g10032.
- ATP + glycerol -> ADP + sn-glycerol 3-phosphate in the CCO-CYTOSOL. ATP:glycerol 3-phosphotransferase, encoded by PpanFM227S006-2g02317 or PpanFM227S020-3g05750.
- a CDP-diacylglycerol + sn-glycerol 3-phosphate -> CMP + 1-(3-sn-phosphatidyl)-sn-glycerol 3-phosphate + H+ in the CCO-CYTOSOL. no name ENZRXN-1807, encoded by PpanFM227S001-2g00255.
- a cis-vaccenoyl-[acp] + sn-glycerol 3-phosphate -> a holo-[acyl-carrier protein] + 1-cis-vaccenoylglycerol-3-phosphate in the CCO-CYTOSOL. no name ENZRXN0-7988, encoded by PpanFM227S068-1g10573.
- an acyl-[acyl-carrier protein] + sn-glycerol 3-phosphate -> a holo-[acyl-carrier protein] + a lyso-phospholipid in the CCO-CYTOSOL. glycerol-3-phosphate acyltransferase, encoded by PpanFM227S020-3g05770.
- sn-glycerol 3-phosphate + a long-chain acyl-CoA -> a 1-acyl-sn-glycerol 3-phosphate + CoA in the CCO-CYTOSOL. no name ENZRXN3O-4096, no gene assigned.
- a 1-acyl-sn-glycerol 3-phosphate + a long-chain acyl-CoA -> CoA + a 1,2-diacyl-sn-glycerol 3-phosphate in the CCO-CYTOSOL. no name ENZRXN66-2504, no gene assigned.
- a 1,2-diacyl-sn-glycerol 3-phosphate + H2O -> a 1,2-diacyl-sn-glycerol + phosphate in the CCO-CYTOSOL. no name ENZRXN66-7444, encoded by PpanFM227S007-1g02739.
- a 1-acyl-sn-glycerol 3-phosphate + a long-chain acyl-CoA <-> CoA + a 1,2-diacyl-sn-glycerol 3-phosphate in the CCO-CYTOSOL. no name RXN-16066, no gene assigned.
- glycerol + NAD+ -> dihydroxyacetone + NADH + H+ in the CCO-CYTOSOL. no name ENZRXN-4641, encoded by PpanFM227S016-2g04957 or PpanFM227S016-2g04958.
- ATP + dihydroxyacetone -> ADP + glycerone phosphate + H+ in the CCO-CYTOSOL. no name ENZRXN-19799, encoded by PpanFM227S008-2g02916.
- glycerone phosphate + 2-iminosuccinate -> phosphate + quinolinate + 2 H2O in the CCO-CYTOSOL. no name ENZRXN-13365, no gene assigned.
- 2 H+ + 5-phospho-alpha-D-ribose 1-diphosphate + quinolinate -> CO2 + beta-nicotinate D-ribonucleotide + diphosphate in the CCO-CYTOSOL. no name ENZRXN-13358, encoded by PpanFM227S034-1g07734.
- glycerone phosphate + oleoyl-CoA -> CoA + 1-oleoyl-2-lyso-glycerone phosphate in the CCO-CYTOSOL. no name ENZRXN-22412, encoded by PpanFM227S020-3g05770.
- 1-oleoyl-2-lyso-glycerone phosphate + NADPH + H+ -> 1-oleyl-2-lyso-phosphatidate + NADP+ in the CCO-CYTOSOL. no name ENZRXN-22321, encoded by PpanFM227S002-1g00874 or PpanFM227S003-4g01078.
- glycerone phosphate + NADH + H+ -> sn-glycerol 3-phosphate + NAD+ in the CCO-CYTOSOL. no name ENZRXN-17576, encoded by PpanFM227S028-3g07033.
- glycerone phosphate + D-erythrose 4-phosphate <-> D-sedoheptulose-1,7-bisphosphate in the CCO-CYTOSOL. no name ENZRXN-13736, encoded by PpanFM227S054-2g09618.
- an acyl-[acyl-carrier protein] + glycerone phosphate -> a holo-[acyl-carrier protein] + 1-acylglycerone 3-phosphate in the CCO-CYTOSOL. glycerol-3-phosphate acyltransferase, encoded by PpanFM227S020-3g05770.
- glycerone phosphate -> methylglyoxal + phosphate in the CCO-CYTOSOL. no name METHGLYSYN-ENZRXN, no gene assigned.
- methylglyoxal + NADPH + H+ -> (S)-lactaldehyde + NADP+ in the CCO-CYTOSOL. no name METHYLGLYREDUCT-ENZRXN, encoded by PpanFM227S004-1g01404 or PpanFM227S021-2g05927.
- D-glyceraldehyde 3-phosphate <-> glycerone phosphate in the CCO-CYTOSOL. no name ENZRXN-13908, encoded by PpanFM227S070-1g10691.
- fructose 1,6-bisphosphate <-> glycerone phosphate + D-glyceraldehyde 3-phosphate in the CCO-CYTOSOL. no name ENZRXN-13905, encoded by PpanFM227S054-2g09618.
- D-glyceraldehyde 3-phosphate + NAD+ + phosphate <-> 1,3-bisphospho-D-glycerate + NADH + H+ in the CCO-CYTOSOL. no name ENZRXN66-2375, encoded by PpanFM227S053-1g09535.
- 1,3-bisphospho-D-glycerate + NADPH + H+ -> D-glyceraldehyde 3-phosphate + NADP+ + phosphate in the CCO-CYTOSOL. no name ENZRXN-19349, encoded by PpanFM227S053-1g09535.
- D-glyceraldehyde 3-phosphate + NADP+ + H2O -> 3-phospho-D-glycerate + NADPH + 2 H+ in the CCO-CYTOSOL. no name ENZRXN-13948, encoded by PpanFM227S040-1g08398.
- ATP + 3-phospho-D-glycerate <-> ADP + 1,3-bisphospho-D-glycerate in the CCO-CYTOSOL. no name PHOSGLYCPHOS-ENZRXN, encoded by PpanFM227S016-2g04892.
- 2-phospho-D-glycerate <-> 3-phospho-D-glycerate in the CCO-CYTOSOL. no name ENZRXN-5065, encoded by PpanFM227S057-1g09837.
- 3-phospho-D-glycerate + NAD+ -> 3-phospho-hydroxypyruvate + NADH + H+ in the CCO-CYTOSOL. no name ENZRXN66-448, encoded by PpanFM227S002-1g00614.
- D-erythrose 4-phosphate + D-xylulose 5-phosphate <-> beta-D-fructofuranose 6-phosphate + D-glyceraldehyde 3-phosphate in the CCO-CYTOSOL. no name ENZRXN-167, encoded by PpanFM227S017-3g05066.
- ATP + beta-D-fructofuranose 6-phosphate -> ADP + beta-D-fructose 2,6-bisphosphate + H+ in the CCO-CYTOSOL. no name ENZRXN66-768, encoded by PpanFM227S006-2g02150.
- beta-D-fructose 2,6-bisphosphate + H2O -> beta-D-fructofuranose 6-phosphate + phosphate in the CCO-CYTOSOL. no name ENZRXN66-178, encoded by PpanFM227S045-2g08848.
- beta-D-fructofuranose 6-phosphate <-> alpha-D-mannopyranose 6-phosphate in the CCO-CYTOSOL. D-mannose-6-phosphate aldose-ketose-isomerase, encoded by PpanFM227S017-3g05127.
- alpha-D-mannose 1-phosphate <-> alpha-D-mannopyranose 6-phosphate in the CCO-CYTOSOL. D-mannose 6-phosphate 1,6-phosphomutase, encoded by PpanFM227S031-2g07413.
- alpha-D-mannopyranose 6-phosphate <-> beta-D-mannopyranose 6-phosphate in the CCO-CYTOSOL. no name ENZRXN-22046, encoded by PpanFM227S071-1g10705.
- beta-D-fructofuranose 6-phosphate + L-glutamine <-> D-glucosamine 6-phosphate + L-glutamate in the CCO-CYTOSOL. no name ENZRXN-18864, encoded by PpanFM227S031-1g07375.
- ATP + L-glutamate + a tRNAglu -> AMP + an L-glutamyl-[tRNAGlu] + diphosphate in the CCO-CYTOSOL. no name GLURS-ENZRXN, encoded by PpanFM227S067-1g10516.
- ATP + L-glutamate <-> ADP + alpha-L-glutamyl phosphate in the CCO-CYTOSOL. no name GLUTAMATE-1-KINASE-RXN, encoded by PpanFM227S010-9g03606.
- alpha-L-glutamyl phosphate + NADPH -> L-glutamate-5-semialdehyde + NADP+ + phosphate in the CCO-CYTOSOL. gamma-glutamyl phosphate reductase, encoded by PpanFM227S010-9g03627.
- 2-oxoglutarate + L-ornithine <-> L-glutamate + L-glutamate-5-semialdehyde in the CCO-CYTOSOL. Ornithine--oxo-glutarate aminotransferase, encoded by PpanFM227S014-2g04541.
- 2-oxoglutarate + L-tyrosine <-> L-glutamate + 4-hydroxyphenylpyruvate in the CCO-CYTOSOL. no name ENZRXN-16919, encoded by PpanFM227S075-1g10933.
- L-glutamate + H+ -> 4-aminobutanoate + CO2 in the CCO-CYTOSOL. no name ENZRXN-11867, encoded by PpanFM227S103-1g11771.
- 2-oxoglutarate + 4-aminobutanoate -> L-glutamate + succinate semialdehyde in the CCO-CYTOSOL. no name ENZRXN0-5343, encoded by PpanFM227S001-2g00233.
- (3R)-3-hydroxy-2-oxo-4 phosphonooxybutanoate + L-glutamate -> 2-oxoglutarate + 4-phospho-hydroxy-L-threonine in the CCO-CYTOSOL. no name ENZRXN66-18859, encoded by PpanFM227S065-1g10372.
- 2-oxoglutarate + (R)-mecoprop + oxygen -> CO2 + 2-methyl-4-chlorophenol + pyruvate + succinate in the CCO-CYTOSOL. no name RXN-14822, encoded by PpanFM227S045-2g08880.
- ATP + hydrogencarbonate + pyruvate -> ADP + oxaloacetate + H+ + phosphate in the CCO-CYTOSOL. no name ENZRXN-14527, encoded by PpanFM227S003-4g01135.
- oxaloacetate + diphosphate <-> CO2 + phosphoenolpyruvate + phosphate in the CCO-CYTOSOL. no name _4.1.1.38-RXN, no gene assigned.
- CO2 + IDP + phosphoenolpyruvate -> ITP + oxaloacetate in the CCO-CYTOSOL. no name ENZRXN-22185, no gene assigned.
- ATP + IDP <-> ADP + ITP in the CCO-CYTOSOL. no name RXN-14120, encoded by PpanFM227S001-2g00438.
- ADP + IDP <-> AMP + ITP in the CCO-CYTOSOL. adenylate kinase, encoded by PpanFM227S063-1g10241.
- 2-iminosuccinate + H+ + H2O <-> ammonium + oxaloacetate in the CCO-CYTOSOL. no name RXN-9771, no gene assigned.
- ATP + oxaloacetate -> ADP + CO2 + phosphoenolpyruvate in the CCO-CYTOSOL. no name ENZRXN-18931, encoded by PpanFM227S084-2g11297.
- ATP + pyruvate <-> ADP + phosphoenolpyruvate + H+ in the CCO-CYTOSOL. no name ENZRXN66-2024, encoded by PpanFM227S043-1g08688.
- 2-phospho-D-glycerate <-> phosphoenolpyruvate + H2O in the CCO-CYTOSOL. no name ENZRXN-13911, encoded by PpanFM227S031-2g07438.
- (S)-malate + NAD+ <-> NADH + oxaloacetate + H+ in the CCO-CYTOSOL. malate dehydrogenation, encoded by PpanFM227S045-2g08841 or PpanFM227S065-1g10411.
- oxaloacetate + H2O -> acetate + oxalate + H+ in the CCO-CYTOSOL. no name ENZRXN-18664, encoded by PpanFM227S050-3g09320.
- ATP + CoA + oxalate -> AMP + oxalyl-CoA + diphosphate in the CCO-CYTOSOL. no name OXALATE--COA-LIGASE-RXN, encoded by PpanFM227S073-1g10848.
- 2-oxoglutarate + L-aspartate <-> L-glutamate + oxaloacetate in the CCO-CYTOSOL. no name ENZRXN-13124, encoded by PpanFM227S006-2g02298 or PpanFM227S058-1g09881.
- 2-oxoglutarate + L-isoleucine <-> (S)-3-methyl-2-oxopentanoate + L-glutamate in the CCO-CYTOSOL. no name ENZRXN-12276, encoded by PpanFM227S028-1g06994 or PpanFM227S002-1g00668.
- an aminomalonyl-[seryl-carrier protein] + L-glutamate + guanidinoacetate + 2 a malonyl-[acp] + 8 NADPH + 11 H+ -> 2-oxoglutarate + a holo-[acyl-carrier protein] + CO2 + (2S,3S,7R)-2-amino-3-amino-7-hydroxy-8-(2-iminoimidazolidin-4-yl)octanoyl-[GdnH polyketide synthase] + 8 NADP+ + 6 H2O + a holo-[seryl-carrier protein] in the CCO-CYTOSOL. no name ENZRXN-24070, encoded by (PpanFM227S001-2g00427 or PpanFM227S010-6g03521 or PpanFM227S125-1g12039) and (PpanFM227S125-1g12039 or PpanFM227S096-1g11631 or PpanFM227S047-1g08992 or PpanFM227S001-2g00427 or PpanFM227S078-1g11052 or PpanFM227S042-3g08628) and PpanFM227S047-1g08992 and PpanFM227S125-1g12039.
- 2-oxoglutarate + FR-900098 + oxygen -> CO2 + FR-33289 + succinate in the CCO-CYTOSOL. no name ENZRXN-22378, encoded by PpanFM227S008-2g03079 or PpanFM227S009-2g03145.
- 2-oxoglutarate + 4-chloro-2-methylphenoxyacetate + oxygen -> CO2 + 2-methyl-4-chlorophenol + glyoxylate + succinate in the CCO-CYTOSOL. no name ENZRXN-15635, encoded by PpanFM227S015-1g04777.
- butanoyl-CoA + glyoxylate + H2O -> CoA + 3-ethylmalate + H+ in the CCO-CYTOSOL. no name ENZRXN3O-11479, encoded by PpanFM227S002-1g00811.
- 4-hydroxy-2-oxoglutarate <-> glyoxylate + pyruvate in the CCO-CYTOSOL. no name ENZRXN-19513, encoded by PpanFM227S078-1g11082.
- acetyl-CoA + glyoxylate + H2O -> CoA + (S)-malate + H+ in the CCO-CYTOSOL. no name MALATESYN-ENZRXN, encoded by PpanFM227S002-1g00811.
- (S)-malate + NAD+ -> CO2 + NADH + pyruvate in the CCO-CYTOSOL. no name ENZRXN-23983, encoded by PpanFM227S039-1g08257.
- (R)-malate + NAD+ <-> CO2 + NADH + pyruvate in the CCO-CYTOSOL. no name ENZRXN0-6288, encoded by PpanFM227S069-1g10600.
- H+ + pyruvate -> acetaldehyde + CO2 in the CCO-CYTOSOL. no name ENZRXN-9361, encoded by PpanFM227S007-1g02675 or PpanFM227S044-1g08769.
- ATP + pyruvate + H2O -> AMP + phosphoenolpyruvate + 2 H+ + phosphate in the CCO-CYTOSOL. no name ENZRXN-12356, encoded by PpanFM227S039-2g08298.
- 1-O-sinapoyl-beta-D-glucose + (S)-malate -> D-glucopyranose + sinapoyl-(S)-malate in the CCO-CYTOSOL. no name ENZRXN-8041, encoded by PpanFM227S004-1g01617.
- 1-O-sinapoyl-beta-D-glucose + cyanidin 3-O-[6-O-(4-O-beta-D-glucosyl-p-coumaroyl)-2-O-(beta-D-xylosyl)-beta-D-glucosyl]-5-O-(6-O-malonyl-beta-D-glucoside) <-> cyanidin 3-O-[6-O-(4-O-beta-D-glucosyl-p-coumaroyl)-2-O-(2-O-sinapoyl-beta-D-xylosyl)-beta-D-glucosyl]-5-O-(6-O-malonyl-beta-D-glucoside) + D-glucopyranose in the CCO-CYTOSOL. no name ENZRXN-21548, encoded by PpanFM227S004-1g01617.
- (S)-malate + NADP+ -> CO2 + NADPH + pyruvate in the CCO-CYTOSOL. no name MALIC-NADP-ENZRXN, encoded by PpanFM227S039-1g08257 or PpanFM227S010-6g03525.
- 2-oxoglutarate + 6-dehydroguadinomine B + oxygen -> CO2 + guadinomine B + succinate in the CCO-CYTOSOL. GdnI, encoded by PpanFM227S049-1g09200.
- 2-oxoglutarate + ammonium + NADPH + H+ -> L-glutamate + NADP+ + H2O in the CCO-CYTOSOL. no name ENZRXN-14335, encoded by PpanFM227S002-1g00759.
- L-glutamate + NAD+ + H2O <-> 2-oxoglutarate + ammonium + NADH + H+ in the CCO-CYTOSOL. no name ENZRXN-13519, encoded by PpanFM227S009-3g03291.
- 2-oxoglutarate + (2-aminoethyl)phosphonate + oxygen -> CO2 + (2-amino-1-hydroxyethyl)phosphonate + succinate in the CCO-CYTOSOL. no name ENZRXN-22531, encoded by PpanFM227S014-2g04564.
- 2-oxoglutarate + (R)-dichlorprop + oxygen -> 2,4-dichlorophenol + CO2 + pyruvate + succinate in the CCO-CYTOSOL. no name RXN-14823, encoded by PpanFM227S045-2g08880.
- oxalosuccinate + H+ <-> 2-oxoglutarate + CO2 in the CCO-CYTOSOL. NADP-specific isocitrate dehydrogenase, encoded by PpanFM227S049-1g09231.
- 2-oxoglutarate + oxygen + taurine -> CO2 + 2-aminoacetaldehyde + H+ + sulfite + succinate in the CCO-CYTOSOL. no name ENZRXN-203, encoded by PpanFM227S045-2g08880 or PpanFM227S003-4g01258 or PpanFM227S005-2g01863 or PpanFM227S015-1g04638 or PpanFM227S016-2g04861 or PpanFM227S030-2g07341 or PpanFM227S039-2g08287.
- 2 2-oxoglutarate + a [protein] N6,N6-dimethyl-L-lysine + 2 oxygen + H+ -> 2 CO2 + 2 formaldehyde + a [protein]-L-lysine + 2 succinate in the CCO-CYTOSOL. no name RXN-13186, encoded by PpanFM227S009-3g03282.
- dihydroxyacetone + D-glyceraldehyde 3-phosphate <-> formaldehyde + D-xylulose 5-phosphate in the CCO-CYTOSOL. D-xylulose-5-phosphate:formaldehyde glycolaldehydetransferase, encoded by PpanFM227S017-3g05066.
- D-ribulose 5-phosphate <-> D-xylulose 5-phosphate in the CCO-CYTOSOL. no name RIBULP3EPIM-ENZRXN, encoded by PpanFM227S021-1g05840.
- phosphate + D-xylulose 5-phosphate -> acetyl phosphate + D-glyceraldehyde 3-phosphate + H2O in the CCO-CYTOSOL. no name ENZRXN-13924, encoded by PpanFM227S002-1g00661.
- D-sedoheptulose 7-phosphate + D-glyceraldehyde 3-phosphate <-> D-ribose 5-phosphate + D-xylulose 5-phosphate in the CCO-CYTOSOL. no name ENZRXN-168, encoded by PpanFM227S017-3g05066.
- D-ribose 5-phosphate <-> D-ribulose 5-phosphate in the CCO-CYTOSOL. no name ENZRXN-185, encoded by PpanFM227S039-2g08271.
- D-ribulose 5-phosphate -> 1-deoxy-L-glycero-tetrulose 4-phosphate + formate + H+ in the CCO-CYTOSOL. no name ENZRXN-16086, no gene assigned.
- 5-amino-6-(D-ribitylamino)uracil + 1-deoxy-L-glycero-tetrulose 4-phosphate -> 6,7-dimethyl-8-(1-D-ribityl)lumazine + H+ + phosphate + 2 H2O in the CCO-CYTOSOL. no name LUMAZINESYN-ENZRXN, encoded by PpanFM227S031-1g07376.
- 2 6,7-dimethyl-8-(1-D-ribityl)lumazine + H+ -> 5-amino-6-(D-ribitylamino)uracil + riboflavin in the CCO-CYTOSOL. no name ENZRXN-16072, encoded by PpanFM227S031-1g07376 or PpanFM227S036-2g08002.
- ATP + riboflavin -> ADP + FMN + H+ in the CCO-CYTOSOL. no name ENZRXNQT-6167, encoded by PpanFM227S009-3g03267.
- ATP + FMN + H+ -> FAD + diphosphate in the CCO-CYTOSOL. no name ENZRXN66-2719, encoded by PpanFM227S039-2g08324.
- FMN + H2O -> phosphate + riboflavin in the CCO-CYTOSOL. no name ENZRXN0-6265, encoded by PpanFM227S009-2g03113.
- D-ribulose 5-phosphate -> aldehydo-D-arabinose 5-phosphate in the CCO-CYTOSOL. no name DARAB5PISOM-ENZRXN, encoded by PpanFM227S007-1g02673 or PpanFM227S064-1g10294.
- ATP + D-ribulose 5-phosphate -> ADP + D-ribulose-1,5-bisphosphate + H+ in the CCO-CYTOSOL. no name ENZRXN-13719, no gene assigned.
- D-ribulose-1,5-bisphosphate + oxygen -> 2-phosphoglycolate + 3-phospho-D-glycerate + 2 H+ in the CCO-CYTOSOL. D-ribulose-1,5-bisphosphate cleaving dioxygenase, no gene assigned.
- CO2 + D-ribulose-1,5-bisphosphate + H2O -> 2 3-phospho-D-glycerate + 2 H+ in the CCO-CYTOSOL. no name ENZRXN-122, no gene assigned.
- 2-oxoglutarate + an N-3-fumaramoyl-(S)-2,3-diaminopropanoyl-[DdaD non-ribosomal peptide synthase] + oxygen -> CO2 + an N-3-(R,R)-epoxysuccinamoyl-(S)-2,3-diaminopropanoyl-[DdaD non-ribosomal peptide synthase] + succinate in the CCO-CYTOSOL. no name ENZRXN-24152, encoded by PpanFM227S028-1g06972.
- 2-oxoglutarate + fusicocca-2,10(14)-diene-8beta,16-diol + oxygen -> CO2 + 8beta-hydroxyfusicocca-1,10(14)-diene-16-al + succinate + H2O in the CCO-CYTOSOL. no name ENZRXN-22891, encoded by PpanFM227S066-1g10437 or PpanFM227S068-1g10545.
- 2-oxoglutarate + L-glutamine + NADH + H+ -> 2 L-glutamate + NAD+ in the CCO-CYTOSOL. no name ENZRXN-13991, encoded by PpanFM227S006-2g02136.
- 2-oxoglutarate + erythro-4-hydroxy-L-glutamate <-> 4-hydroxy-2-oxoglutarate + L-glutamate in the CCO-CYTOSOL. no name ENZRXN66-19782, encoded by PpanFM227S006-2g02298.
- L-glutamate + N-acetyl-L-ornithine -> N-acetyl-L-glutamate + L-ornithine in the CCO-CYTOSOL. no name ENZRXN-1202, encoded by PpanFM227S029-1g07214.
- carbamoyl phosphate + L-ornithine <-> L-citrulline + H+ + phosphate in the CCO-CYTOSOL. no name ENZRXN-841, encoded by PpanFM227S004-1g01628.
- ATP + L-aspartate + L-citrulline -> AMP + L-arginino-succinate + diphosphate + H+ in the CCO-CYTOSOL. no name ENZRXN3O-1591, encoded by PpanFM227S027-2g06841.
- L-arginino-succinate -> L-arginine + fumarate in the CCO-CYTOSOL. no name ARGSUCCINLYA-ENZRXN, encoded by PpanFM227S005-2g01888.
- 2 L-arginine + 3 NADPH + 4 oxygen + H+ -> 2 L-citrulline + 3 NADP+ + 2 nitric oxide + 4 H2O in the CCO-CYTOSOL. no name ENZRXN-19394, encoded by PpanFM227S005-2g01948.
- L-arginine + H2O -> L-ornithine + urea in the CCO-CYTOSOL. no name ENZRXN-16766, encoded by PpanFM227S044-1g08725.
- ATP + linoleyl-[acp] + L-ornithine -> ADP + lineolate-L-ornithyl-[acp] + H+ + phosphate in the CCO-CYTOSOL. no name ENZRXN-23715, encoded by PpanFM227S001-2g00481.
- ATP + lineolate-L-ornithyl-[acp] + L-threonine -> ADP + linoleoyl-L-ornithyl-L-threonyl-[acp] + H+ + phosphate in the CCO-CYTOSOL. exhinocandin synthetase, encoded by PpanFM227S001-2g00481.
- ATP + linoleoyl-L-ornithyl-L-threonyl-[acp] + trans-4-hydroxy-L-proline -> ADP + lineolate-L-ornithine-L-threonine-trans-hydroxy-L-prolyl-[acp] + H+ + phosphate in the CCO-CYTOSOL. no name ENZRXN-23717, encoded by PpanFM227S001-2g00481.
- ATP + 3-hydroxy-L-homotyrosine + lineolate-L-ornithine-L-threonine-trans-hydroxy-L-prolyl-[acp] -> ADP + lineolate-L-ornithine-L-threonine-trans-hydroxy-L-proline-3-hydroxy-L-homotyrosyl-[acp] + H+ + phosphate in the CCO-CYTOSOL. no name ENZRXN-23718, encoded by PpanFM227S001-2g00481.
- ATP + lineolate-L-ornithine-L-threonine-trans-hydroxy-L-proline-3-hydroxy-L-homotyrosyl-[acp] + L-threonine -> ADP + lineolate-L-ornithine-L-threonine-trans-hydroxy-L-proline-3-hydroxy-L-homotyrosine-L-threonyl-[acp] + H+ + phosphate in the CCO-CYTOSOL. no name ENZRXN-23719, encoded by PpanFM227S001-2g00481.
- ATP + lineolate-L-ornithine-L-threonine-trans-hydroxy-L-proline-3-hydroxy-L-homotyrosine-L-threonyl-[acp] + 4-methyl-3-hydroxy-proline -> ADP + lineolate-L-ornithine-L-threonine-trans-hydroxy-L-proline-3-hydroxy-L-homotyrosine-L-threonine-4-methyl-3-hydroxy-prolyl-[acp] + H+ + phosphate in the CCO-CYTOSOL. no name ENZRXN-23720, encoded by PpanFM227S001-2g00481.
- L-ornithine + H+ -> CO2 + putrescine in the CCO-CYTOSOL. no name ENZRXN3O-1335, encoded by PpanFM227S003-4g01160.
- L-ornithine + NAD(P)H + oxygen -> N5-hydroxy-L-ornithine + NAD(P)+ + H2O in the CCO-CYTOSOL. no name ENZRXN-20977, encoded by PpanFM227S010-9g03594.
- D-gluconate 6-phosphate + NAD(P)+ -> CO2 + NAD(P)H + D-ribulose 5-phosphate in the CCO-CYTOSOL. phosphogluconate dehydrogenase [NAD(P)+-dependent, decarboxylating], encoded by PpanFM227S061-2g10130.